Clusters of the STRING functional association network
Organism: Candida tropicalis MYA-3404

Serine biosynthesis, and Homoserine O-acetyltransferase activity: CTRG_00901, CTRG_01337, CTRG_01662, CTRG_01663, CTRG_02765, CTRG_03447
NMS complex, and MIS12/MIND type complex: CTRG_00639, CTRG_00830, CTRG_00949, CTRG_01267, CTRG_02743, CTRG_04408, CTRG_05118, CTRG_05381
Electron-transferring-flavoprotein dehydrogenase activity, and Creatinase, N-terminal: CTRG_00011, CTRG_00508, CTRG_01106, CTRG_01809, CTRG_04071
Glyoxylate metabolic process: CTRG_01254, CTRG_01808, CTRG_03389, CTRG_04333, CTRG_04702
Polyamine biosynthetic process, and Hypusine synthesis from eIF5A-lysine: CTRG_01088, CTRG_01209, CTRG_01469, CTRG_01470, CTRG_01471, LIA1, CTRG_01762, CTRG_02850, CTRG_02870, CTRG_02326, CTRG_02328, CTRG_02401, CTRG_03607, CTRG_04383, CTRG_05287, CTRG_05966
Polyamine biosynthetic process, and Hypusine synthesis from eIF5A-lysine: LIA1, CTRG_01762, CTRG_02850, CTRG_02870, CTRG_02326, CTRG_02328, CTRG_02401, CTRG_03607, CTRG_04383, CTRG_05287
Agmatine biosynthesis: CTRG_01762, CTRG_02870, CTRG_02326, CTRG_02328, CTRG_04383
Aminotransferase class-III, and Carbon-nitrogen hydrolase: CTRG_01088, CTRG_01209, CTRG_01469, CTRG_01470, CTRG_01471, CTRG_05966
Sulfur amino acid metabolic process, and Sulfate assimilation: CTRG_00016, CTRG_00928, CTRG_01925, CTRG_02096, CTRG_01109, UTR4, MRI1, CTRG_01492, CTRG_01493, CTRG_01711, CTRG_01743, CTRG_02717, CTRG_02772, CTRG_02963, CTRG_03091, CTRG_03154, CTRG_03431, MET3, ADI1, CTRG_04100, CTRG_03759, CTRG_03869, CTRG_04348, CTRG_04593, CTRG_04980, CTRG_05262, CTRG_05543, MDE1, CTRG_05724, CTRG_05761, CTRG_05950, CTRG_06049
Sulfur metabolism, and Sulfur amino acid metabolism: CTRG_00016, CTRG_00928, CTRG_01925, CTRG_02096, CTRG_01109, CTRG_01492, CTRG_01493, CTRG_02717, CTRG_02772, CTRG_02963, CTRG_03091, CTRG_03154, MET3, CTRG_04100, CTRG_03759, CTRG_03869, CTRG_04348, CTRG_04593, CTRG_04980, CTRG_05262, CTRG_05761, CTRG_05950, CTRG_06049
Cysteine metabolic process, and Sulfite reductase activity: CTRG_00016, CTRG_00928, CTRG_01925, CTRG_02096, CTRG_01109, CTRG_01492, CTRG_01493, CTRG_02772, CTRG_03091, CTRG_03154, CTRG_04100, CTRG_03759, CTRG_04348, CTRG_04593, CTRG_04980, CTRG_05761, CTRG_05950, CTRG_06049
Sulfur metabolism, and Cysteine biosynthetic process via cystathionine: CTRG_00016, CTRG_01925, CTRG_02096, CTRG_01109, CTRG_01492, CTRG_01493, CTRG_02772, CTRG_03091, CTRG_03759, CTRG_04348, CTRG_04593, CTRG_04980, CTRG_06049
Cysteine formation from homocysteine, and Cysteine synthase activity: CTRG_00016, CTRG_01109, CTRG_02772, CTRG_03091, CTRG_04348, CTRG_04593, CTRG_04980, CTRG_06049
Sulfite reductase activity, and Phosphoadenosine phosphosulphate reductase: CTRG_01925, CTRG_02096, CTRG_01492, CTRG_01493, CTRG_03759
Sulfate reduction, and SIS domain: CTRG_02717, CTRG_02963, MET3, CTRG_03869, CTRG_05262
L-methionine salvage from methylthioadenosine: UTR4, MRI1, CTRG_01743, ADI1, MDE1
Glycolysis, and Pentose phosphate pathway: CTRG_00211, CTRG_00414, CTRG_00601, CTRG_00665, CTRG_00726, CTRG_01997, CTRG_02095, CTRG_01175, CTRG_01436, CTRG_01460, CTRG_01587, CTRG_01681, CTRG_02937, CTRG_02166, CTRG_02217, CTRG_02407, CTRG_03101, CTRG_03132, CTRG_03163, CTRG_03172, CTRG_03250, CTRG_03252, CTRG_03613, CTRG_03614, CTRG_03660, CTRG_03726, CTRG_03727, CTRG_03728, CTRG_04092, CTRG_04184, CTRG_04308, CTRG_04617, CTRG_04618, CTRG_04620, CTRG_04621, CTRG_04637, CTRG_04654, CTRG_04725, CTRG_04727, CTRG_04849, CTRG_04945, CTRG_05115, CTRG_05423, CTRG_05570, CTRG_05608, CTRG_05666, CTRG_06094
Glycolysis, and Pentose-phosphate shunt: CTRG_00211, CTRG_00414, CTRG_00601, CTRG_00665, CTRG_00726, CTRG_01997, CTRG_02095, CTRG_01175, CTRG_01436, CTRG_01460, CTRG_01587, CTRG_01681, CTRG_02937, CTRG_02166, CTRG_02217, CTRG_02407, CTRG_03101, CTRG_03132, CTRG_03163, CTRG_03172, CTRG_03250, CTRG_03252, CTRG_03613, CTRG_03614, CTRG_03660, CTRG_03726, CTRG_03727, CTRG_03728, CTRG_04092, CTRG_04184, CTRG_04308, CTRG_04637, CTRG_04654, CTRG_04725, CTRG_04727, CTRG_04945, CTRG_05115, CTRG_05423, CTRG_05570, CTRG_05608, CTRG_05666, CTRG_06094
Glycolytic process, and Pentose-phosphate shunt: CTRG_00211, CTRG_00414, CTRG_00601, CTRG_00665, CTRG_00726, CTRG_01997, CTRG_02095, CTRG_01175, CTRG_01460, CTRG_01587, CTRG_01681, CTRG_02937, CTRG_02166, CTRG_03101, CTRG_03132, CTRG_03163, CTRG_03172, CTRG_03250, CTRG_03252, CTRG_03613, CTRG_03614, CTRG_03660, CTRG_04092, CTRG_04184, CTRG_04308, CTRG_04637, CTRG_04654, CTRG_04725, CTRG_04945, CTRG_05115, CTRG_05423, CTRG_05570, CTRG_05608, CTRG_05666, CTRG_06094
Glycolysis, and GDP-mannose metabolic process: CTRG_00211, CTRG_00414, CTRG_00601, CTRG_00726, CTRG_01997, CTRG_01175, CTRG_01460, CTRG_02937, CTRG_03101, CTRG_03132, CTRG_03163, CTRG_03172, CTRG_03252, CTRG_04092, CTRG_04184, CTRG_04637, CTRG_04654, CTRG_04725, CTRG_05115, CTRG_05570, CTRG_05608, CTRG_05666, CTRG_06094
Fructose and mannose metabolism, and Insulin effects increased synthesis of Xylulose-5-Phosphate: CTRG_00414, CTRG_00601, CTRG_00726, CTRG_01997, CTRG_03101, CTRG_03132, CTRG_03172, CTRG_03252, CTRG_04092, CTRG_04637, CTRG_04654, CTRG_05115, CTRG_05570, CTRG_06094
Fructose 1,6-bisphosphate metabolic process, and Insulin effects increased synthesis of Xylulose-5-Phosphate: CTRG_00601, CTRG_00726, CTRG_03172, CTRG_05115, CTRG_05570, CTRG_06094
External side of plasma membrane, and Phosphoglycerate mutase 1: CTRG_01175, CTRG_01460, CTRG_02937, CTRG_03163, CTRG_04184
Pentose-phosphate shunt, oxidative branch: CTRG_00665, CTRG_02095, CTRG_01587, CTRG_03250, CTRG_03660
Glucosamine metabolic process, and Synthesis of UDP-N-acetyl-glucosamine: CTRG_01436, CTRG_02407, CTRG_03726, CTRG_03727, CTRG_03728
DASH complex: CTRG_00628, CTRG_01487, CTRG_03385, CTRG_04775, CTRG_05730
Protein galactosylation, and Mevalonate/galactokinase: CTRG_04617, CTRG_04618, CTRG_04620, CTRG_04621, CTRG_04849
Starch and sucrose metabolism: CTRG_00169, CTRG_00517, CTRG_00649, CTRG_00819, CTRG_00996, CTRG_01001, CTRG_01020, CTRG_02048, CTRG_02108, CTRG_01901, CTRG_02887, CTRG_02132, CTRG_02178, CTRG_02219, CTRG_03297, CTRG_03951, CTRG_04193, CTRG_04334, CTRG_04437, CTRG_04660, CTRG_04661, CTRG_04664, CTRG_04790, CTRG_04806, CTRG_04892, CTRG_05613, CTRG_05791, CTRG_06079, CTRG_06083, CTRG_06099, CTRG_06101
Starch and sucrose metabolism: CTRG_00517, CTRG_00649, CTRG_00819, CTRG_01001, CTRG_01020, CTRG_02048, CTRG_02108, CTRG_02887, CTRG_02178, CTRG_02219, CTRG_03297, CTRG_03951, CTRG_04193, CTRG_04437, CTRG_04790, CTRG_04806, CTRG_04892, CTRG_05613, CTRG_05791, CTRG_06079, CTRG_06083, CTRG_06099, CTRG_06101
Glycogen metabolism, and Alpha,alpha-trehalose-phosphate synthase complex (UDP-forming): CTRG_00517, CTRG_00649, CTRG_00819, CTRG_01001, CTRG_01020, CTRG_02048, CTRG_02108, CTRG_02219, CTRG_03951, CTRG_04437, CTRG_04790, CTRG_04806, CTRG_04892, CTRG_05613
Alpha,alpha-trehalose-phosphate synthase complex (UDP-forming), and Glycosyl transferase, family 8: CTRG_00649, CTRG_01001, CTRG_01020, CTRG_02048, CTRG_02108, CTRG_02219, CTRG_04437, CTRG_04790
Glycogen catabolic process, and Alpha-D-phosphohexomutase superfamily: CTRG_00517, CTRG_00819, CTRG_03951, CTRG_04892, CTRG_05613
Amylase activity, and Glucan 1,4-alpha-glucosidase activity: CTRG_02178, CTRG_03297, CTRG_05791, CTRG_06083, CTRG_06099
Glucan exo-1,3-beta-glucosidase activity: CTRG_00169, CTRG_01901, CTRG_02132, CTRG_04334, CTRG_04664
Fatty acid metabolism, and Peroxisomal lipid metabolism: CTRG_00064, CTRG_00171, CTRG_00175, CTRG_00243, CTRG_00395, CTRG_00457, CTRG_00509, CTRG_00532, CTRG_00879, CTRG_01068, CTRG_02032, CTRG_01142, CTRG_01503, CTRG_01584, CTRG_01733, CTRG_02501, CTRG_02563, CTRG_02721, CTRG_02843, CTRG_02168, CTRG_02171, CTRG_02265, CTRG_02374, CTRG_02377, CTRG_03043, CTRG_03045, CTRG_03474, CTRG_03724, CTRG_03950, CTRG_04022, CTRG_04354, CTRG_04442, CTRG_04471, CTRG_04642, CTRG_04712, CTRG_04729, CTRG_04796, CTRG_05241, CTRG_05312, CTRG_05320, CTRG_05388, CTRG_05500, CTRG_05506, CTRG_05691, CTRG_05829, CTRG_05900, CTRG_05958, CTRG_06032, CTRG_06166
Mixed, incl. Fatty acid beta-oxidation, and Valine, leucine and isoleucine degradation: CTRG_00064, CTRG_00171, CTRG_00175, CTRG_00243, CTRG_00457, CTRG_00532, CTRG_00879, CTRG_01068, CTRG_02032, CTRG_01142, CTRG_01584, CTRG_01733, CTRG_02721, CTRG_02843, CTRG_02168, CTRG_02171, CTRG_02374, CTRG_02377, CTRG_03043, CTRG_03045, CTRG_03724, CTRG_03950, CTRG_04354, CTRG_04442, CTRG_04471, CTRG_04642, CTRG_04712, CTRG_04729, CTRG_04796, CTRG_05312, CTRG_05320, CTRG_05388, CTRG_05506, CTRG_05691, CTRG_05900, CTRG_05958, CTRG_06032
Fatty acid beta-oxidation, and Valine, leucine and isoleucine degradation: CTRG_00064, CTRG_00171, CTRG_00175, CTRG_00532, CTRG_01068, CTRG_02032, CTRG_01142, CTRG_01584, CTRG_01733, CTRG_02721, CTRG_02168, CTRG_02374, CTRG_02377, CTRG_03043, CTRG_03045, CTRG_03724, CTRG_03950, CTRG_04442, CTRG_04471, CTRG_04642, CTRG_04712, CTRG_04729, CTRG_04796, CTRG_05312, CTRG_05320, CTRG_05388, CTRG_05506, CTRG_05691, CTRG_05900, CTRG_05958
Fatty acid beta-oxidation, and Valine catabolic process: CTRG_00171, CTRG_00532, CTRG_01068, CTRG_02032, CTRG_01142, CTRG_01584, CTRG_01733, CTRG_02721, CTRG_02168, CTRG_02374, CTRG_02377, CTRG_03043, CTRG_03045, CTRG_03724, CTRG_03950, CTRG_04471, CTRG_04729, CTRG_04796, CTRG_05312, CTRG_05320, CTRG_05388, CTRG_05506, CTRG_05691, CTRG_05900, CTRG_05958
Fatty acid beta-oxidation, and Acetate metabolic process: CTRG_00532, CTRG_01068, CTRG_02032, CTRG_01142, CTRG_01584, CTRG_01733, CTRG_02721, CTRG_02168, CTRG_02374, CTRG_02377, CTRG_03043, CTRG_03045, CTRG_03950, CTRG_04471, CTRG_04729, CTRG_05320, CTRG_05506, CTRG_05958
Fatty acid beta-oxidation: CTRG_01068, CTRG_01142, CTRG_02721, CTRG_02168, CTRG_02374, CTRG_02377, CTRG_03043, CTRG_03045, CTRG_03950, CTRG_05506, CTRG_05958
